Pathway: Glyoxylate and dicarboxylate metabolism - Nothobranchius furzeri (turquoise killifish)
KEGG pathway nfu00630
Organism: Nothobranchius furzeri (turquoise killifish) (Eukaryotes > Animals > Fishes > other Teleostei)
The steps and any description are KEGG's general ones. This genome's genes are matched to them by orthology.
Class: Metabolism > Carbohydrate metabolism

Propanoyl-CoA metabolism, propanoyl-CoA => succinyl-CoA (module M00741, complete in this genome):
(1) Propanoyl-CoA => (S)-Methylmalonyl-CoA. ATP + Propanoyl-CoA + HCO3- <=> ADP + Orthophosphate + (S)-Methylmalonyl-CoA (R01859, EC 6.4.1.3). Catalysed by propionyl-CoA carboxylase alpha subunit: pcca (107376437); propionyl-CoA carboxylase beta subunit: pccb (107392065).
(2) (S)-Methylmalonyl-CoA => (R)-Methylmalonyl-CoA. (R)-Methylmalonyl-CoA <=> (S)-Methylmalonyl-CoA (R02765, EC 5.1.99.1). Catalysed by methylmalonyl-CoA/ethylmalonyl-CoA epimerase: mcee (107381615).
(3) (R)-Methylmalonyl-CoA <=> Succinyl-CoA (R00833, EC 5.4.99.2). Catalysed by methylmalonyl-CoA mutase: mmut (107378132).

Photorespiration (module M00532, partly present):
(1) D-Ribulose 1,5-bisphosphate => 2-Phosphoglycolate + 3-Phospho-D-glycerate. Reaction R03140. No gene is listed for this step.
(2) 2-Phosphoglycolate => Glycolate. 2-Phosphoglycolate + H2O <=> Glycolate + Orthophosphate (R01334, EC 3.1.3.18). Catalysed by phosphoglycolate phosphatase: pgp (107388135).
(3) Glycolate + Oxygen <=> Glyoxylate + Hydrogen peroxide (R00475, EC 1.1.3.15). Catalysed by (S)-2-hydroxy-acid oxidase: hao2 (107389610), hao1 (107391574).
(4) Hydrogen peroxide => Oxygen. 2 Hydrogen peroxide <=> Oxygen + 2 H2O (R00009, EC 1.11.1.6). Catalysed by catalase: cat (107380817).
(5) From the product of step 3: Glyoxylate + L-Glutamate => 2-Oxoglutarate + Glycine. Glycine + 2-Oxoglutarate <=> Glyoxylate + L-Glutamate (R00372, EC 2.6.1.44). Catalysed by alanine-glyoxylate transaminase / serine-glyoxylate transaminase / serine-pyruvate transaminase: agxtb (107383977), agxta (107396625).
- Alternative to step 5: Glyoxylate => Glycine. L-Alanine + Glyoxylate <=> Pyruvate + Glycine (R00369, EC 2.6.1.44). Catalysed by alanine-glyoxylate transaminase / serine-glyoxylate transaminase / serine-pyruvate transaminase: agxtb, agxta.
(6) Glycine => L-Serine. 5,10-Methylenetetrahydrofolate + Glycine + H2O <=> Tetrahydrofolate + L-Serine (R00945, EC 2.1.2.1). Catalysed by glycine hydroxymethyltransferase: shmt2 (107385342), shmt1 (107376338).
(7) L-Serine + Glyoxylate <=> Hydroxypyruvate + Glycine (R00588, EC 2.6.1.45). Catalysed by alanine-glyoxylate transaminase / serine-glyoxylate transaminase / serine-pyruvate transaminase: agxtb, agxta.
(8) Hydroxypyruvate => D-Glycerate. D-Glycerate + NAD+ <=> Hydroxypyruvate + NADH + H+ (R01388, EC 1.1.1.81). Catalysed by glyoxylate/hydroxypyruvate reductase: grhpra (107376026), grhprb (107382160). Alternatively: D-Glycerate + NADP+ <=> Hydroxypyruvate + NADPH + H+ (R01392, EC 1.1.1.79, 1.1.1.81). Catalysed by glyoxylate/hydroxypyruvate reductase: grhpra, grhprb.
(9) D-Glycerate => 3-Phospho-D-glycerate. Reaction R01514. No gene is listed for this step.
(10) From the product of step 7: Glycine => Ammonia. Glycine + Tetrahydrofolate + NAD+ <=> 5,10-Methylenetetrahydrofolate + Ammonia + CO2 + NADH + H+ (R01221, EC 1.4.1.27). Catalysed by glycine cleavage system P protein (glycine dehydrogenase): gldc (107394331); dihydrolipoyl dehydrogenase: dldh (107389495); glycine cleavage system T protein (aminomethyltransferase): amt (107390591); glycine cleavage system H protein: gcshb (107381563), 107388859.

Glyoxylate cycle (module M00012, partly present):
(1) Acetyl-CoA + Oxaloacetate <=> Citrate. Citrate + CoA <=> Acetyl-CoA + H2O + Oxaloacetate (R00351, EC 2.3.3.1). Catalysed by citrate synthase: cs (107390389).
(2) Citrate <=> cis-Aconitate. Citrate <=> cis-Aconitate + H2O (R01325, EC 4.2.1.3). Catalysed by aconitate hydratase: aco1 (107384741), 107376317, aco2 (107388232).
(3) cis-Aconitate <=> Isocitrate. Isocitrate <=> cis-Aconitate + H2O (R01900, EC 4.2.1.3). Catalysed by aconitate hydratase: aco1, 107376317, aco2.
(4) Isocitrate => Glyoxylate. Reaction R00479. No gene is listed for this step.
(5) Acetyl-CoA + Glyoxylate => (S)-Malate. Reaction R00472 or R00473 then R10612. No gene is listed for this step.
(6) (S)-Malate <=> Oxaloacetate. (S)-Malate + NAD+ <=> Oxaloacetate + NADH + H+ (R00342, EC 1.1.1.37). Catalysed by malate dehydrogenase: mdh1ab (107376059), 107382285; malate dehydrogenase: mdh2 (107378788).

Further reactions:
- Acetyl-CoA => Acetoacetyl-CoA. 2 Acetyl-CoA <=> CoA + Acetoacetyl-CoA (R00238, EC 2.3.1.9). Catalysed by acetyl-CoA C-acetyltransferase: acat1 (107385996), acat2 (107377631).
- (2S)-Ethylmalonyl-CoA <=> (2R)-Ethylmalonyl-CoA (R09979, EC 5.1.99.1). Catalysed by methylmalonyl-CoA/ethylmalonyl-CoA epimerase: mcee.
- Glycolate <=> Glyoxylate. Glycolate + NADP+ <=> Glyoxylate + NADPH + H+ (R00465, EC 1.1.1.79). Catalysed by glyoxylate/hydroxypyruvate reductase: grhpra, grhprb.
- L-Glutamate => L-Glutamine. ATP + L-Glutamate + Ammonia <=> ADP + Orthophosphate + L-Glutamine (R00253, EC 6.3.1.2). Catalysed by glutamine synthetase: glulb (107387366), 107375127, glula (107383951).
- Hydroxypyruvate <=> 2-Hydroxy-3-oxopropanoate (R01394, EC 5.3.1.22). Catalysed by hydroxypyruvate isomerase: hyi (107387331).
- D-Glycerate => 2-Phospho-D-glycerate. D-Glycerate + ATP <=> 2-Phospho-D-glycerate + ADP (R08572, EC 2.7.1.165). Catalysed by glycerate 2-kinase: glyctk (107385236).
- Acetate => Acetyl-CoA. ATP + Acetate + CoA <=> AMP + Diphosphate + Acetyl-CoA (R00235, EC 6.2.1.1). Catalysed by acetyl-CoA synthetase: acss1 (107377575), acss2l (107383541), acss2 (107390533).
- 4-Hydroxy-2-oxoglutarate <=> Pyruvate + Glyoxylate (R00470, EC 4.1.3.16). Catalysed by 4-hydroxy-2-oxoglutarate aldolase: hoga1 (107382406).
- N-Formylderivatives => Formate. L-Formylkynurenine + H2O <=> Formate + L-Kynurenine (R01959, EC 3.5.1.9). Catalysed by arylformamidase: afmid (107392382).

Compounds on the reference map, across all species:
Oxygen; CO2; Ammonia; Pyruvate; Acetyl-CoA; L-Glutamate; 2-Oxoglutarate; Hydrogen peroxide; Acetate; Oxaloacetate; Glycine; Succinate; Glyoxylate; Formate; L-Glutamine; L-Serine; Succinyl-CoA; Propanoyl-CoA; Glycerone phosphate; Butanoyl-CoA; (S)-Malate; Citrate; Glycolate; Hydroxypyruvate; 3-Phospho-D-glycerate; Oxalate; D-Glycerate; Glycolaldehyde; Isocitrate; Oxalyl-CoA; Acetoacetyl-CoA; cis-Aconitate; meso-Tartaric acid; 2-Phospho-D-glycerate; (S)-Methylmalonyl-CoA; Formyl-CoA; Crotonoyl-CoA; Pentanoyl-CoA; (R,R)-Tartaric acid; Dihydroxyfumarate; 2-Phosphoglycolate; 4-Hydroxy-2-oxoglutarate; 2-Hydroxy-3-oxopropanoate; D-Ribulose 1,5-bisphosphate; (R)-Methylmalonyl-CoA; Ethylene glycol; Mesaconate; 3-Ethylmalate; 3-Oxalomalate; 3-Propylmalate; Formyl phosphate; 2-Hydroxy-3-oxoadipate; 2-Hydroxy-3-oxosuccinate; trans-2,3-Epoxysuccinate; (R)-3-Hydroxybutanoyl-CoA; L-threo-3-Methylaspartate; L-Malyl-CoA; L-erythro-3-Methylmalyl-CoA; 2-Methylfumaryl-CoA; N-Formylderivatives; (2S)-Ethylmalonyl-CoA; (2S)-Methylsuccinyl-CoA; (2R)-Ethylmalonyl-CoA; D-Ribulose 1-phosphate

Modules complete in this genome:
- Propanoyl-CoA metabolism, propanoyl-CoA => succinyl-CoA (M00741)
- Glycine cleavage system (M00621)

Related pathways:
- Glycolysis / Gluconeogenesis; Citrate cycle (TCA cycle); Pentose phosphate pathway; Ascorbate and aldarate metabolism; Fatty acid degradation; Purine metabolism; Alanine, aspartate and glutamate metabolism; Glycine, serine and threonine metabolism; Pyruvate metabolism; Vitamin B6 metabolism; Nitrogen metabolism
